A KEGG organism pathway
Organism: Brevundimonas fontaquae (Prokaryotes > Bacteria > Alphaproteobacteria > Brevundimonas)
The steps and any description are KEGG's general ones. This genome's genes are matched to them by orthology.
Only part of this genome's gene assignments is listed here.

Reactions:
- 3-(4-Hydroxyphenyl)pyruvate => Homogentisate. 3-(4-Hydroxyphenyl)pyruvate + Oxygen <=> Homogentisate + CO2 (R02521, EC 1.13.11.27). Catalysed by 4-hydroxyphenylpyruvate dioxygenase: hppD (JX001_04630).
- 4-Maleylacetoacetate <=> 4-Fumarylacetoacetate (R03181, EC 5.2.1.2). Catalysed by maleylacetoacetate isomerase: maiA (JX001_04095).
- Tyramine => 4-Hydroxyphenylacetaldehyde. Tyramine + H2O + Oxygen <=> 4-Hydroxyphenylacetaldehyde + Ammonia + Hydrogen peroxide (R02382, EC 1.4.3.4). Catalysed by monoamine oxidase: JX001_00375.
- Dopamine => 3,4-Dihydroxyphenylacetaldehyde. Dopamine + H2O + Oxygen <=> 3,4-Dihydroxyphenylacetaldehyde + Ammonia + Hydrogen peroxide (R04300, EC 1.4.3.4). Catalysed by monoamine oxidase: JX001_00375.
- 3-Methoxytyramine => 3-Methoxy-4-hydroxyphenylacetaldehyde. 3-Methoxytyramine + H2O + Oxygen <=> 3-Methoxy-4-hydroxyphenylacetaldehyde + Hydrogen peroxide + Ammonia (R04890, EC 1.4.3.4). Catalysed by monoamine oxidase: JX001_00375.
- L-Noradrenaline => 3,4-Dihydroxymandelaldehyde. L-Noradrenaline + H2O + Oxygen <=> 3,4-Dihydroxymandelaldehyde + Ammonia + Hydrogen peroxide (R02532, EC 1.4.3.4). Catalysed by monoamine oxidase: JX001_00375.
- L-Normetanephrine => 3-Methoxy-4-hydroxyphenylglycolaldehyde. L-Normetanephrine + H2O + Oxygen <=> 3-Methoxy-4-hydroxyphenylglycolaldehyde + Ammonia + Hydrogen peroxide (R04893, EC 1.4.3.4). Catalysed by monoamine oxidase: JX001_00375.
- L-Adrenaline => 3,4-Dihydroxymandelaldehyde. L-Adrenaline + H2O + Oxygen <=> 3,4-Dihydroxymandelaldehyde + Methylamine + Hydrogen peroxide (R02919, EC 1.4.3.4). Catalysed by monoamine oxidase: JX001_00375.
- L-Metanephrine => 3-Methoxy-4-hydroxyphenylglycolaldehyde. L-Metanephrine + H2O + Oxygen <=> 3-Methoxy-4-hydroxyphenylglycolaldehyde + Hydrogen peroxide + Methylamine (R04894, EC 1.4.3.4). Catalysed by monoamine oxidase: JX001_00375.
- 3,4-Dihydroxyphenylethyleneglycol <=> 3,4-Dihydroxymandelaldehyde. 3,4-Dihydroxyphenylethyleneglycol + NAD+ <=> 3,4-Dihydroxymandelaldehyde + NADH + H+ (R04880, EC 1.1.1.1). Catalysed by alcohol dehydrogenase, propanol-preferring: adhP (JX001_12105).

Name of this pathway: Tyrosine metabolism - Brevundimonas fontaquae
KEGG pathway bfq00350
Class: Metabolism > Amino acid metabolism
